OXSR1
Organism: Homo sapiens

Predicted complexes listed under this subunit:
OXSR1, RELL1 [hu.MAP2]
OXSR1, RELT, STK39 [hu.MAP]
OXSR1, RELL1, STK39 [hu.MAP3]
OXSR1, RELL1, RELT, STK39 [hu.MAP3]
OXSR1, RELL1, RELL2, MGST2 [hu.MAP2]
OXSR1, RELL1, RELL2, RELT, STK39 [hu.MAP3]
OXSR1, RELL1, RELL2, MGST2, STK39 [hu.MAP3]